Organism: Quercus lobata
Source: MapMan bin assignment (PLAZA 5.0)

Genes assigned to this bin (27):
KCS1, LOC115954422, LOC115954429, LOC115954464, LOC115957682, LOC115957941, LOC115958553, LOC115958894, LOC115963282, LOC115967488, LOC115969288, LOC115969393, LOC115971823, LOC115974345, LOC115975015, LOC115977012, LOC115979931, LOC115988101, LOC115990533, LOC115994863, QL06p009658, QL07p008310, QL08p009680, QL08p009683, QL09p011132,
QL11p018549, QL11p047742

MapMan bin: Lipid metabolism > fatty acid biosynthesis > endoplasmic reticulum-localized fatty acid elongase (FAE) system > fatty acid elongation complex > condensing enzyme activities > 3-ketoacyl-CoA synthase (KCS)
Identifier: 5.1.6.1.4.1
Parent bin: Lipid metabolism > fatty acid biosynthesis > endoplasmic reticulum-localized fatty acid elongase (FAE) system > fatty acid elongation complex > condensing enzyme activities
